Organism: Clavispora lusitaniae ATCC 42720. Proteins placed by automatic annotation (unreviewed entries).

Sub-pathway: protein N(6)-(lipoyl)lysine from octanoyl-[acyl-carrier-protein]
Step 1 of 2: lipoyl(octanoyl) transferase (EC 2.3.1.181). Genes: CLUG_03573 (C4Y5Y9)
  octanoyl-[ACP] + L-lysyl-[protein] = N(6)-octanoyl-L-lysyl-[protein] + holo-[ACP] + H(+) [RHEA:17665]

Pathway: protein lipoylation via endogenous pathway (protein modification) in Clavispora lusitaniae ATCC 42720.
